7,8-dihydroneopterin triphosphate biosynthesis in Paucilactobacillus nenjiangensis

Class: Cofactor biosynthesis. Proteins placed by automatic annotation (unreviewed entries).

Sub-pathway: 7,8-dihydroneopterin triphosphate from GTP
Step 1 of 1: GTP cyclohydrolase I (EC 3.5.4.16). Genes: folE (F0161_04770, A0A5P1X1G4)
  GTP + H2O = 7,8-dihydroneopterin 3'-triphosphate + formate + H(+) [RHEA:17473]
